One subsystem of EMBL GEMs Streptomyces atratus OK008, a genome-scale metabolic model of Streptomyces atratus OK008: 4 reactions and 5 genes.
The model file names no subsystems; reactions are grouped by the subsystem or pathway that their identifiers have in BiGG, VMH, KEGG or MetaCyc, so a group may be only a fragment of its pathway.

reaction | equation | compartment | EC | gene rule | PMID
4-hydroxybutanoyl-CoA dehydratase | 4-Hydroxybutanoyl-CoA → H2O + Vinylacetyl-CoA | cytosol | - | WP_037692900.1 | -
Acetoin dehydrogenase | Nicotinamide adenine dinucleotide + R Acetoin → H+ + Nicotinamide adenine dinucleotide - reduced + Diacetyl | cytosol | 1.1.1.303 | WP_037697513.1 | -
Acetoin dehydrogenase | Nicotinamide adenine dinucleotide phosphate + R Acetoin → H+ + Nicotinamide adenine dinucleotide phosphate - reduced + Diacetyl | cytosol | - | WP_037697513.1 | -
HCO3 equilibration reaction | CO2 + H2O ⇌ H+ + Bicarbonate | cytosol | 4.2.1.1 | WP_037688741.1 or WP_037697074.1 or WP_037698588.1 (can also be spontaneous) | -

Subsystem: Butanoate metabolism